Organism: Digitaria exilis
Source: MapMan bin assignment (PLAZA 5.0)

Monolignol biosynthesis (54):
Dexi1A01G0006580 Dexi1A01G0007090 Dexi1A01G0008730 Dexi1A01G0021640 Dexi1A01G0029940 Dexi1A01G0031010 Dexi1B01G0006220 Dexi1B01G0006810 Dexi1B01G0008560 Dexi1B01G0018910 Dexi1B01G0020230 Dexi1B01G0030040 Dexi2A01G0011710 Dexi2A01G0025900 Dexi2B01G0011020 Dexi2B01G0024500 Dexi2B01G0026190 Dexi3A01G0020060 Dexi3B01G0020680 Dexi4A01G0006220 Dexi4B01G0004630 Dexi4B01G0006000 Dexi5B01G0030250 Dexi6A01G0004700 Dexi6A01G0009050
Dexi6A01G0009890 Dexi6A01G0013060 Dexi6A01G0014770 Dexi6A01G0017280 Dexi6A01G0017290 Dexi6B01G0004360 Dexi6B01G0007790 Dexi6B01G0008790 Dexi6B01G0011250 Dexi6B01G0013080 Dexi6B01G0015870 Dexi6B01G0015880 Dexi7A01G0010170 Dexi7A01G0021380 Dexi7B01G0012300 Dexi7B01G0022060 Dexi8A01G0012700 Dexi9A01G0016920 Dexi9A01G0019040 Dexi9A01G0019050 Dexi9A01G0023260 Dexi9A01G0037330 Dexi9B01G0011320 Dexi9B01G0017940 Dexi9B01G0018560
Dexi9B01G0018570 Dexi9B01G0022660 Dexi9B01G0036110 DexiUA01G0017710

Monolignol conjugation and polymerization (23):
Dexi3A01G0010480, Dexi3A01G0021820, Dexi3A01G0021850, Dexi3A01G0028100, Dexi3A01G0029900, Dexi3B01G0010670, Dexi3B01G0022440, Dexi3B01G0022470, Dexi3B01G0029000, Dexi3B01G0031160, Dexi5A01G0011890, Dexi5A01G0011910, Dexi5A01G0013790, Dexi5A01G0017020, Dexi5A01G0032250, Dexi5A01G0032280, Dexi5B01G0012230, Dexi5B01G0012250, Dexi5B01G0012260, Dexi5B01G0017360, Dexi5B01G0032410, Dexi9A01G0039940, Dexi9B01G0038990

Monolignol glycosylation and deglycosylation (1):
Dexi7B01G0013210

MapMan bin: Cell wall organisation > lignin
Identifier: 21.6
Parent bin: Cell wall organisation
Child terms with annotated genes: Cell wall organisation > lignin > monolignol biosynthesis (54); Cell wall organisation > lignin > monolignol conjugation and polymerization (23); Cell wall organisation > lignin > monolignol glycosylation and deglycosylation (1)
